One subsystem of EMBL GEMs Devosia insulae DS 56, a genome-scale metabolic model of Devosia insulae DS 56: 10 reactions and 13 genes.
The model file names no subsystems; reactions are grouped by the subsystem or pathway that their identifiers have in BiGG, VMH, KEGG or MetaCyc, so a group may be only a fragment of its pathway.

1. D-serine dehydrogenase
   NADP+ + D-Serine ⇌ 2-Aminomalonate semialdehyde + H+ + NADPH  (cytosol)
   Genes: WP_069912168.1

2. L-serine dehydrogenase, EC 1.1.1.276
   NADP+ + L-Serine ⇌ 2-Aminomalonate semialdehyde + H+ + NADPH  (cytosol)
   Genes: WP_069912168.1

3. Glycerate kinase, EC 2.7.1.31
   ATP + (R)-Glycerate → D-Glycerate 2-phosphate + ADP + H+  (cytosol)
   Genes: WP_069911951.1

4. Phosphoglycerate dehydrogenase, EC 1.1.1.95
   3-Phospho-D-glycerate + NAD+ → 3-Phosphohydroxypyruvate + H+ + NADH  (cytosol)
   Genes: WP_069909011.1 or WP_069912209.1 or WP_069912682.1 or WP_069912748.1

5. Phosphoserine transaminase, EC 2.6.1.52
   3-Phosphohydroxypyruvate + L-Glutamate → 2-Oxoglutarate + O-Phospho-L-serine  (cytosol)
   Genes: WP_069912749.1

6. Phosphoserine phosphatase (L-serine), EC 3.1.3.3
   H2O + O-Phospho-L-serine → Phosphate + L-Serine  (cytosol)
   Genes: WP_069907737.1

7. Glycine hydroxymethyltransferase, reversible, EC 2.1.2.1
   L-Serine + 5,6,7,8-Tetrahydrofolate ⇌ Glycine + H2O + 5,10-Methylenetetrahydrofolate  (cytosol)
   Genes: WP_069912240.1

8. Glycine C-acetyltransferase, EC 2.3.1.37
   Acetyl-CoA + Glycine ⇌ L-2-Amino-3-oxobutanoate + CoA  (cytosol)
   Genes: WP_069907668.1

9. L-serine deaminase, EC 4.3.1.19
   L-Serine → Ammonium + Pyruvate  (cytosol)
   Genes: WP_069907991.1 or WP_069908289.1

10. L-threonine dehydrogenase, EC 1.1.1.103
   NAD+ + L-Threonine → L-2-Amino-3-oxobutanoate + H+ + NADH  (cytosol)
   Genes: WP_069907597.1

Subsystem: Glycine and Serine Metabolism